Organism: Bacteroides nordii CL02T12C05. Proteins placed by automatic annotation (unreviewed entries).

Member: lipid IVA 3-deoxy-D-manno-octulosonic acid transferase (EC 2.4.99.12). Genes: HMPREF1068_04101 (I9RMG5)
  lipid IVA (E. coli) + CMP-3-deoxy-beta-D-manno-octulosonate = alpha-Kdo-(2->6)-lipid IVA (E. coli) + CMP + H(+) [RHEA:28066]

Pathway: LPS core biosynthesis (bacterial outer membrane biogenesis) in Bacteroides nordii CL02T12C05.
